Pathway: Ribosome - Sphingomonas panacis
KEGG pathway span03010
Organism: Sphingomonas panacis (Prokaryotes > Bacteria > Alphaproteobacteria > Sphingomonas)
Derived from the reference map by orthology, which does not show that the pathway is active here.
Class: Genetic Information Processing > Translation

## Genes
  rrf (AWL63_07385): 5S ribosomal RNA [K01985]
  rrf (AWL63_09050): 5S ribosomal RNA [K01985]
  rrf (AWL63_16265): 5S ribosomal RNA [K01985]
  AWL63_21015: 50S ribosomal protein L1 [K02863]
  AWL63_22325: 50S ribosomal protein L15 [K02876]
  rplB (AWL63_22405): large subunit ribosomal protein L2 [K02886]
  AWL63_22410: 50S ribosomal protein L23 [K02892]
  AWL63_14215: 50S ribosomal protein L25/general stress protein Ctc [K02897]
  AWL63_15195: 50S ribosomal protein L31 [K02909]
  AWL63_11360: 50S ribosomal protein L36 [K02919]
  AWL63_14585: 30S ribosomal protein S1 [K02945]
  rpsJ (AWL63_22425): small subunit ribosomal protein S10 [K02946]
  AWL63_22355: 30S ribosomal protein S14 [K02954]
  AWL63_13715: 30S ribosomal protein S18 [K02963]
  AWL63_22390: 30S ribosomal protein S3 [K02982]
  AWL63_22440: 30S ribosomal protein S7 [K02992]
